Novobiocin biosynthesis - Segniliparus rotundus
KEGG pathway srt00401
Organism: Segniliparus rotundus (Prokaryotes > Bacteria > Actinomycetota > Segniliparus)
Derived from the reference map by orthology, which does not show that the pathway is active here.
Class: Metabolism > Biosynthesis of other secondary metabolites

[Reactions]
* L-Tyrosine <=> 3-(4-Hydroxyphenyl)pyruvate. L-Tyrosine + 2-Oxoglutarate <=> 3-(4-Hydroxyphenyl)pyruvate + L-Glutamate (R00734, EC 2.6.1.9). Catalysed by histidinol-phosphate aminotransferase: Srot_1832.
* Prephenate => 3-(4-Hydroxyphenyl)pyruvate. Prephenate + NAD+ <=> 3-(4-Hydroxyphenyl)pyruvate + CO2 + NADH + H+ (R01728, EC 1.3.1.12). Catalysed by prephenate dehydrogenase: Srot_0540.
